CMP-3-deoxy-D-manno-octulosonate biosynthesis in Massilia eurypsychrophila

Class: Nucleotide-sugar biosynthesis. Proteins placed by automatic annotation (unreviewed entries).

Sub-pathway: CMP-3-deoxy-D-manno-octulosonate from 3-deoxy-D-manno-octulosonate and CTP
Step 1 of 1: 3-deoxy-manno-octulosonate cytidylyltransferase (EC 2.7.7.38). Genes: kdsB (CR105_12915, A0A2G8TFT4)
  3-deoxy-alpha-D-manno-oct-2-ulosonate + CTP = CMP-3-deoxy-beta-D-manno-octulosonate + diphosphate [RHEA:23448]
